Type V secretion system in Roseovarius mucosus SMR3

Genome GCF_002080415.1 (Alphaproteobacteria); 1 of 4 orthologous groups present.

- TamB, Autotransporter translocation and assembly protein TamB (COG2911): ROSMUCSMR3_RS19785 (WP_081508485.1, 1246 aa)
Not found in this genome: FhaC (COG2831), Hia (COG5295), EstA (COG5571)
